A KEGG organism pathway
Organism: Neobacillus novalis (Prokaryotes > Bacteria > Bacilli > Neobacillus)
Projected from a reference pathway through KEGG orthologs, so not all of it need apply to this organism.

Reaction sequence 1:
1) D-Glyceraldehyde 3-phosphate + Pyruvate <=> 1-Deoxy-D-xylulose 5-phosphate. Pyruvate + D-Glyceraldehyde 3-phosphate <=> 1-Deoxy-D-xylulose 5-phosphate + CO2 (R05636, EC 2.2.1.7). Catalysed by 1-deoxy-D-xylulose-5-phosphate synthase: dxs (QNH39_18190).
2) 1-Deoxy-D-xylulose 5-phosphate => 2-C-Methyl-D-erythritol 4-phosphate. 2-C-Methyl-D-erythritol 4-phosphate + NADP+ <=> 1-Deoxy-D-xylulose 5-phosphate + NADPH + H+ (R05688, EC 1.1.1.267). Catalysed by 1-deoxy-D-xylulose-5-phosphate reductoisomerase: dxr (QNH39_09695).
3) 2-C-Methyl-D-erythritol 4-phosphate => 4-(Cytidine 5'-diphospho)-2-C-methyl-D-erythritol. 2-C-Methyl-D-erythritol 4-phosphate + CTP <=> 4-(Cytidine 5'-diphospho)-2-C-methyl-D-erythritol + Diphosphate (R05633, EC 2.7.7.60). Catalysed by 2-C-methyl-D-erythritol 4-phosphate cytidylyltransferase: ispD (QNH39_00575).
4) 4-(Cytidine 5'-diphospho)-2-C-methyl-D-erythritol => 2-Phospho-4-(cytidine 5'-diphospho)-2-C-methyl-D-erythritol. 4-(Cytidine 5'-diphospho)-2-C-methyl-D-erythritol + ATP <=> 2-Phospho-4-(cytidine 5'-diphospho)-2-C-methyl-D-erythritol + ADP (R05634, EC 2.7.1.148). Catalysed by 4-diphosphocytidyl-2-C-methyl-D-erythritol kinase: ispE (QNH39_00275).
5) 2-Phospho-4-(cytidine 5'-diphospho)-2-C-methyl-D-erythritol => 2-C-Methyl-D-erythritol 2,4-cyclodiphosphate. 2-Phospho-4-(cytidine 5'-diphospho)-2-C-methyl-D-erythritol <=> 2-C-Methyl-D-erythritol 2,4-cyclodiphosphate + CMP (R05637, EC 4.6.1.12). Catalysed by 2-C-methyl-D-erythritol 2,4-cyclodiphosphate synthase: ispF (QNH39_00580).
6) 2-C-Methyl-D-erythritol 2,4-cyclodiphosphate => 1-Hydroxy-2-methyl-2-butenyl 4-diphosphate. 2-C-Methyl-D-erythritol 2,4-cyclodiphosphate + 2 Reduced ferredoxin <=> 1-Hydroxy-2-methyl-2-butenyl 4-diphosphate + H2O + 2 Oxidized ferredoxin (R08689, EC 1.17.7.1). Catalysed by (E)-4-hydroxy-3-methylbut-2-enyl-diphosphate synthase: ispG (QNH39_19060). Alternatively: 1-Hydroxy-2-methyl-2-butenyl 4-diphosphate + H2O + Oxidized flavodoxin <=> 2-C-Methyl-D-erythritol 2,4-cyclodiphosphate + Reduced flavodoxin (R10859, EC 1.17.7.3). Catalysed by (E)-4-hydroxy-3-methylbut-2-enyl-diphosphate synthase: ispG.
7) 1-Hydroxy-2-methyl-2-butenyl 4-diphosphate => Isopentenyl diphosphate. 1-Hydroxy-2-methyl-2-butenyl 4-diphosphate + 2 Reduced ferredoxin + 2 H+ <=> Isopentenyl diphosphate + 2 Oxidized ferredoxin + H2O (R05884, EC 1.17.7.4). Catalysed by 4-hydroxy-3-methylbut-2-en-1-yl diphosphate reductase: QNH39_19110.
8) Isopentenyl diphosphate <=> Dimethylallyl diphosphate (R01123, EC 5.3.3.2). Catalysed by isopentenyl-diphosphate Delta-isomerase: fni (QNH39_17575).

Reaction sequence 2:
1) Dimethylallyl diphosphate + Isopentenyl diphosphate => Geranyl diphosphate. Dimethylallyl diphosphate + Isopentenyl diphosphate <=> Diphosphate + Geranyl diphosphate (R01658, EC 2.5.1.1). Catalysed by geranylgeranyl diphosphate synthase, type II: QNH39_18195.
2) Geranyl diphosphate + Isopentenyl diphosphate => trans,trans-Farnesyl diphosphate. Geranyl diphosphate + Isopentenyl diphosphate <=> Diphosphate + trans,trans-Farnesyl diphosphate (R02003, EC 2.5.1.10). Catalysed by geranylgeranyl diphosphate synthase, type II: QNH39_18195.
3) trans,trans-Farnesyl diphosphate + Isopentenyl diphosphate => Geranylgeranyl diphosphate. trans,trans-Farnesyl diphosphate + Isopentenyl diphosphate <=> Diphosphate + Geranylgeranyl diphosphate (R02061, EC 2.5.1.29). Catalysed by geranylgeranyl diphosphate synthase, type II: QNH39_18195.

Further reactions:
- Acetyl-CoA <=> Acetoacetyl-CoA. 2 Acetyl-CoA <=> CoA + Acetoacetyl-CoA (R00238, EC 2.3.1.9). Catalysed by acetyl-CoA C-acetyltransferase: QNH39_17915, QNH39_27165, QNH39_03310.
- 1-Hydroxy-2-methyl-2-butenyl 4-diphosphate => Dimethylallyl diphosphate. Dimethylallyl diphosphate + 2 Oxidized ferredoxin + H2O <=> 1-Hydroxy-2-methyl-2-butenyl 4-diphosphate + 2 Reduced ferredoxin + 2 H+ (R08210, EC 1.17.7.4). Catalysed by 4-hydroxy-3-methylbut-2-en-1-yl diphosphate reductase: QNH39_19110.
- trans,trans-Farnesyl diphosphate => di-trans,poly-cis-Undecaprenyl diphosphate. trans,trans-Farnesyl diphosphate + 8 Isopentenyl diphosphate <=> di-trans,poly-cis-Undecaprenyl diphosphate + 8 Diphosphate (R06447, EC 2.5.1.31). Catalysed by undecaprenyl diphosphate synthase: QNH39_09685.
- trans,trans-Farnesyl diphosphate => all-trans-Heptaprenyl diphosphate. trans,trans-Farnesyl diphosphate + 4 Isopentenyl diphosphate <=> all-trans-Heptaprenyl diphosphate + 4 Diphosphate (R09247, EC 2.5.1.30). Catalysed by heptaprenyl diphosphate synthase component 1: QNH39_17520; heptaprenyl diphosphate synthase component 2: hepT (QNH39_17510).

Compounds on the reference map, across all species:
Pyruvate; Acetyl-CoA; D-Glyceraldehyde 3-phosphate; Isopentenyl diphosphate; Dimethylallyl diphosphate; Acetoacetyl-CoA; Geranyl diphosphate; Geranylgeranyl diphosphate; (S)-3-Hydroxy-3-methylglutaryl-CoA; (R)-Mevalonate; trans,trans-Farnesyl diphosphate; (R)-5-Phosphomevalonate; (2E,6E)-Farnesol; (R)-5-Diphosphomevalonate; all-trans-Hexaprenyl diphosphate; cis-1,4-Polyisoprene; 2-trans,6-trans-Farnesal; all-trans-Nonaprenyl diphosphate; all-trans-Octaprenyl diphosphate; all-trans-Heptaprenyl diphosphate; Protein C-terminal S-farnesyl-L-cysteine; di-trans,poly-cis-Undecaprenyl diphosphate; Protein C-terminal S-farnesyl-L-cysteine methyl ester; Phytyl diphosphate; ditrans,polycis-Polyprenyl diphosphate; Polyprenol; 2-C-Methyl-D-erythritol 4-phosphate; 4-(Cytidine 5'-diphospho)-2-C-methyl-D-erythritol; 2-Phospho-4-(cytidine 5'-diphospho)-2-C-methyl-D-erythritol; 1-Deoxy-D-xylulose 5-phosphate; 2-C-Methyl-D-erythritol 2,4-cyclodiphosphate; 1-Hydroxy-2-methyl-2-butenyl 4-diphosphate; Isoprene; 2-cis,6-trans-Farnesyl diphosphate; all-trans-Decaprenyl diphosphate; trans,octacis-Decaprenyl diphosphate; Farnesylcysteine; 2-cis,6-cis-Farnesyl diphosphate; tritrans,heptacis-Undecaprenyl diphosphate; trans,polycis-Polyprenyl diphosphate; S-Farnesyl protein; trans,trans-Farnesyl phosphate; Isopentenyl phosphate; (R)-Mevalonate 3-phosphate; (R)-Mevalonate 3,5-bisphosphate; trans-Anhydromevalonate 5-phosphate

Name of this pathway: Terpenoid backbone biosynthesis - Neobacillus novalis
KEGG pathway nnv00900
Class: Metabolism > Metabolism of terpenoids and polyketides

Terpenoids, also known as isoprenoids, are a large class of natural products consisting of isoprene (C5) units. There are two biosynthetic pathways, the mevalonate pathway and the non-mevalonate pathway or the MEP/DOXP pathway, for the terpenoid building blocks: isopentenyl diphosphate (IPP) and dimethylallyl diphosphate (DMAPP). The action of prenyltransferases then generates higher-order building blocks: geranyl diphosphate (GPP), farsenyl diphosphate (FPP), and geranylgeranyl diphosphate (GGPP), which are the precursors of monoterpenoids (C10), sesquiterpenoids (C15), and diterpenoids (C20), respectively. Condensation of these building blocks gives rise to the precursors of sterols (C30) and carotenoids (C40). The MEP/DOXP pathway is absent in higher animals and fungi, but in green plants the MEP/DOXP and mevalonate pathways co-exist in separate cellular compartments. The MEP/DOXP pathway, operating in the plastids, is responsible for the formation of essential oil monoterpenes and linalyl acetate, some sesquiterpenes, diterpenes, and carotenoids and phytol. The mevalonate pathway, operating in the cytosol, gives rise to triterpenes, sterols, and most sesquiterpenes.

Modules complete in this genome:
- C10-C20 isoprenoid biosynthesis, bacteria (M00364)
- C5 isoprenoid biosynthesis, non-mevalonate pathway (M00096)

Related pathways:
- Glycolysis / Gluconeogenesis; Ubiquinone and other terpenoid-quinone biosynthesis; Cysteine and methionine metabolism
